A KEGG organism pathway
Organism: Bifidobacterium pullorum subsp. gallinarum (Prokaryotes > Bacteria > Actinomycetota > Bifidobacterium)
Derived from the reference map by orthology, which does not show that the pathway is active here.

Genes:
  ESN35_08170: undecaprenyl/decaprenyl-phosphate alpha-N-acetylglucosaminyl 1-phosphate transferase [K02851; EC 2.7.8.33, 2.7.8.35]
  ESN35_02010: hypothetical protein [K00640; EC 2.3.1.30]

The pathway described above: Exopolysaccharide biosynthesis - Bifidobacterium pullorum subsp. gallinarum
KEGG pathway bgx00543
Class: Metabolism > Glycan biosynthesis and metabolism

Extracellular polysaccharides or exopolysaccharides (EPS) are diverse macromolecules synthesized by microorganisms and secreted into the surrounding environment. Major parts of biofilms for bacterial communities are formed by exopolysaccharides, such as colonic acid, alginate, Psl polysaccharide, poly-N-acetyl-glucosamine and vibrio polysaccharide. Other examples of EPSs include amylovoran and stewartan in plant-pathogenic bacteria, as well as industrially used xanthan.
